AGORA2 Lactobacillus versmoldensis DSM 14857 KCTC 3814: Fatty acid oxidation
Organism: Lactobacillus versmoldensis DSM 14857 KCTC 3814
6 reactions and 1 gene.
Reactions are grouped by the subsystem they have in other AGORA2 strains.

reaction | equation | compartment | EC | gene rule | PMID
ACACT2r: acetyl-CoA C-acyltransferase (butanoyl-CoA) (r) | Acetyl-CoA + Butanoyl-CoA <=> 3-Oxohexanoyl-CoA + CoA | cytoplasm | 2.3.1.16 | FC27_RS07250 or FC27_RS07250 | -
ACACT3r: acetyl-CoA C-acyltransferase (hexanoyl-CoA) (r) | Acetyl-CoA + Hexanoyl-CoA (n-C6:0CoA) <=> 3-Oxooctanoyl-CoA + CoA | cytoplasm | 2.3.1.16 | FC27_RS07250 | -
ACACT4r: acetyl-CoA C-acyltransferase (octanoyl-CoA) (r) | Acetyl-CoA + Octanoyl-CoA (n-C8:0CoA) <=> 3-Oxodecanoyl-CoA + CoA | cytoplasm | 2.3.1.16 | FC27_RS07250 | -
ACACT5r: acetyl-CoA C-acyltransferase (decanoyl-CoA) (r) | Acetyl-CoA + Decanoyl-CoA (n-C10:0CoA) <=> 3-Oxododecanoyl-CoA + CoA | cytoplasm | 2.3.1.16 | FC27_RS07250 | -
ACACT6r: acetyl-CoA C-acyltransferase (dodecanoyl-CoA) (r) | Acetyl-CoA + Dodecanoyl-CoA (n-C12:0CoA) <=> 3-Oxotetradecanoyl-CoA + CoA | cytoplasm | 2.3.1.16 | FC27_RS07250 | -
ACACT7r: acetyl-CoA C-acyltransferase (tetradecanoyl-CoA) (r) | Acetyl-CoA + Tetradecanoyl-CoA (n-C14:0CoA) <=> 3-oxopalmitoyl-CoA(4-) + CoA | cytoplasm | 2.3.1.16 | FC27_RS07250 | -